One subsystem of EMBL GEMs Dokdonella koreensis DS 123, a genome-scale metabolic model of Dokdonella koreensis DS 123: 10 reactions and 13 genes.
The model file names no subsystems; reactions are grouped by the subsystem or pathway that their identifiers have in BiGG, VMH, KEGG or MetaCyc, so a group may be only a fragment of its pathway.

reaction | equation | compartment | EC | gene rule | PMID
Oxoglutarate dehydrogenase (dihydrolipoamide S-succinyltransferase) | Coenzyme A + S Succinyldihydrolipoamide → Succinyl-CoA + Dihydrolipoamide | cytosol | 2.3.1.61 | WP_067649524.1 | -
Succinyl-CoA synthetase (ADP-forming) | ATP + Coenzyme A + Succinate ⇌ ADP + Phosphate + Succinyl-CoA | cytosol | 6.2.1.5 | WP_067646954.1 and WP_067646958.1 | -
Fumarase | Fumarate + H2O ⇌ L-Malate | cytosol | 4.2.1.2 | WP_067648147.1 | -
Malate dehydrogenase | L-Malate + Nicotinamide adenine dinucleotide ⇌ H+ + Nicotinamide adenine dinucleotide - reduced + Oxaloacetate | cytosol | 1.1.1.37 | WP_067649399.1 | -
Citrate synthase | Acetyl-CoA + H2O + Oxaloacetate → Citrate + Coenzyme A + H+ | cytosol | 2.3.3.3 | WP_067648465.1 or WP_083965725.1 | -
Aconitase | Citrate ⇌ Isocitrate | cytosol | 4.2.1.3 | WP_067646017.1 or WP_067646023.1 | -
Aconitase (half-reaction B, Isocitrate hydro-lyase) | Cis-Aconitate + H2O ⇌ Isocitrate | cytosol | 4.2.1.3 | WP_067646017.1 or WP_067646023.1 | -
Isocitrate dehydrogenase (NADP) | Isocitrate + Nicotinamide adenine dinucleotide phosphate ⇌ 2-Oxoglutarate + CO2 + Nicotinamide adenine dinucleotide phosphate - reduced | cytosol | 1.1.1.42 | WP_067649950.1 | -
2-Oxogluterate dehydrogenase | 2-Oxoglutarate + Coenzyme A + Nicotinamide adenine dinucleotide → CO2 + Nicotinamide adenine dinucleotide - reduced + Succinyl-CoA | cytosol | 2.3.1.61 | (WP_067645690.1 and WP_067649521.1 and WP_067649524.1) or (WP_067649521.1 and WP_067649524.1 and WP_067649527.1) | -
Aconitase (half-reaction A, Citrate hydro-lyase) | Citrate ⇌ Cis-Aconitate + H2O | cytosol | 4.2.1.3 | WP_067646017.1 or WP_067646023.1 | -

Subsystem: Citric Acid Cycle